Pathway: Vitamin B6 metabolism - Legionella jordanis
KEGG pathway ljr00750
Organism: Legionella jordanis (Prokaryotes > Bacteria > other Gammaproteobacteria > Legionella)
The steps and any description are KEGG's general ones. This genome's genes are matched to them by orthology.
Class: Metabolism > Metabolism of cofactors and vitamins

[Pyridoxal phosphate biosynthesis, erythrose-4P => pyridoxal-P (module M00124, partly present)]
(1) D-Erythrose 4-phosphate <=> 4-Phospho-D-erythronate. Reaction R01825. No gene is listed for this step.
(2) 4-Phospho-D-erythronate <=> 2-Oxo-3-hydroxy-4-phosphobutanoate. 4-Phospho-D-erythronate + NAD+ <=> 2-Oxo-3-hydroxy-4-phosphobutanoate + NADH + H+ (R04210, EC 1.1.1.290). Catalysed by erythronate-4-phosphate dehydrogenase: pdxB (NCTC11533_00950).
(3) 2-Oxo-3-hydroxy-4-phosphobutanoate <=> O-Phospho-4-hydroxy-L-threonine. O-Phospho-4-hydroxy-L-threonine + 2-Oxoglutarate <=> 2-Oxo-3-hydroxy-4-phosphobutanoate + L-Glutamate (R05085, EC 2.6.1.52). Catalysed by phosphoserine aminotransferase: serC (NCTC11533_01247).
(4) O-Phospho-4-hydroxy-L-threonine => 2-Amino-3-oxo-4-phosphonooxybutyrate. O-Phospho-4-hydroxy-L-threonine + NAD+ <=> 2-Amino-3-oxo-4-phosphonooxybutyrate + NADH + H+ (R05681, EC 1.1.1.262). Catalysed by 4-hydroxythreonine-4-phosphate dehydrogenase: pdxA (NCTC11533_00234).
(5) 2-Amino-3-oxo-4-phosphonooxybutyrate => 3-Amino-2-oxopropyl phosphate. 2-Amino-3-oxo-4-phosphonooxybutyrate <=> 3-Amino-2-oxopropyl phosphate + CO2 (R07406, EC 1.1.1.262). Catalysed by 4-hydroxythreonine-4-phosphate dehydrogenase: pdxA.
(6) 3-Amino-2-oxopropyl phosphate => Pyridoxine phosphate. 3-Amino-2-oxopropyl phosphate + 1-Deoxy-D-xylulose 5-phosphate <=> Pyridoxine phosphate + Orthophosphate + 2 H2O (R05838, EC 2.6.99.2). Catalysed by pyridoxine 5-phosphate synthase: pdxJ (NCTC11533_00990).
(7) Pyridoxine phosphate => Pyridoxal phosphate. Pyridoxine phosphate + Oxygen <=> Hydrogen peroxide + Pyridoxal phosphate (R00278, EC 1.4.3.5). Catalysed by pyridoxamine 5'-phosphate oxidase: pdxH_1 (NCTC11533_00757), pdxH_2 (NCTC11533_02605).

[Further reactions]
  Pyridoxine <=> Pyridoxal. Pyridoxine + Oxygen <=> Pyridoxal + Hydrogen peroxide (R01711, EC 1.4.3.5). Catalysed by pyridoxamine 5'-phosphate oxidase: pdxH_1, pdxH_2.
  Pyridoxamine phosphate => Pyridoxal phosphate. Pyridoxamine phosphate + H2O + Oxygen <=> Pyridoxal phosphate + Ammonia + Hydrogen peroxide (R00277, EC 1.4.3.5). Catalysed by pyridoxamine 5'-phosphate oxidase: pdxH_1, pdxH_2.
  Pyridoxamine <=> Pyridoxal. Pyridoxamine + H2O + Oxygen <=> Pyridoxal + Ammonia + Hydrogen peroxide (R01710, EC 1.4.3.5). Catalysed by pyridoxamine 5'-phosphate oxidase: pdxH_1, pdxH_2.
